Teichoic acid biosynthesis in Anaerosolibacter carboniphilus

Class: Cell wall biogenesis. Proteins placed by automatic annotation (unreviewed entries).

Member: N-acetylglucosaminyldiphosphoundecaprenol N-acetyl-beta-D-mannosaminyltransferase (EC 2.4.1.187). Genes: HNQ80_001099 (A0A841KSJ5), HNQ80_004983 (A0A841L2F8)
  UDP-N-acetyl-alpha-D-mannosamine + N-acetyl-alpha-D-glucosaminyl-di-trans,octa-cis-undecaprenyl diphosphate = N-acetyl-beta-D-mannosaminyl-(1->4)-N-acetyl-alpha-D-glucosaminyl di-trans,octa-cis-undecaprenyl diphosphate + UDP + H(+) [RHEA:16053]
